Amino Acid Metabolism in Desulfovibrio longus DSM 6739
Subsystem of EMBL GEMs Desulfovibrio longus DSM 6739, a genome-scale metabolic model of Desulfovibrio longus DSM 6739. It holds 12 reactions and 12 genes.
The model file names no subsystems; reactions are grouped by the subsystem or pathway that their identifiers have in BiGG, VMH, KEGG or MetaCyc, so a group may be only a fragment of its pathway.

- L-Alanine + H2O + NAD+ -> H+ + NADH + Ammonium + Pyruvate in the cytosol. L-alanine dehydrogenase (EC 1.4.1.1), encoded by WP_022663278.1.
- Acetyl-CoA + H2O + Pyruvate -> CoA + H+ + Citramalate in the cytosol. Citramalate synthase, encoded by WP_022662758.1.
- Citramalate <-> H2O + Citraconate in the cytosol. Citramalate dehydratase, no gene assigned.
- H2O + Citraconate <-> D-erythro-3-Methylmalate in the cytosol. 3-methylmalate hydratase (EC 4.2.1.35), no gene assigned.
- NAD+ + D-erythro-3-Methylmalate -> H+ + NADH + 2-methyl-3-oxosuccinate in the cytosol. 3-methylmalate dehydrogenase (EC 1.1.1), encoded by WP_022661932.1.
- H+ + 2-methyl-3-oxosuccinate -> 2-Oxobutanoate + CO2 in the cytosol. 2-methyl-3-oxosuccinate decarboxylation (EC 4.1.1.3), spontaneous (no gene).
- L-Aspartate 4-semialdehyde + H+ + NADPH + Putrescine -> H2O + NADP+ + Carboxyspermidine in the cytosol. Carboxyspermidine dehydrogenase (EC 1.5.1.43), encoded by WP_022663019.1.
- H+ + Carboxyspermidine -> CO2 + Spermidine in the cytosol. Carboxynorspermidine decarboxylase (EC 4.1.1.96), encoded by WP_022663020.1.
- ATP + CoA + 4-Hydroxyphenylacetate -> AMP + Diphosphate + 4 Hydroxyphenylacetyl CoA C29H42N7O18P3S in the cytosol. Phenylacetate-CoA ligase (hydroxyphenylacetate) (EC 6.2.1.-), encoded by WP_022660599.1 or WP_022661246.1 or WP_022661629.1 or WP_022662703.1.
- ATP + CoA + Indole 3 acetate -> AMP + Diphosphate + S-2-(indol-3-yl)acetyl-CoA in the cytosol. Phenylacetate-CoA ligase (indoleacetate), encoded by WP_022660599.1 or WP_022661246.1 or WP_022661629.1 or WP_022662703.1.
- L-Glutamate 5-semialdehyde + H2O + NAD+ -> L-Glutamate + 2 H+ + NADH in the cytosol. PUTA3 (EC 1.2.1.88), encoded by WP_022660920.1.
- N2-Acetyl-L-ornithine + L-Glutamate <-> N-Acetyl-L-glutamate + Ornithine in the cytosol. Ornithine transacetylase (EC 2.3.1.35), encoded by WP_022660481.1 or WP_022663320.1.

Genes: WP_022661932.1, WP_022663278.1, WP_022662758.1, WP_022663020.1, WP_022663019.1, WP_022660481.1, WP_022663320.1, WP_022660599.1, WP_022661246.1, WP_022661629.1, WP_022662703.1, WP_022660920.1